Pathway: Peptidoglycan biosynthesis - Calothrix sp. NIES-2098
KEGG pathway caln00550
Organism: Calothrix sp. NIES-2098 (Prokaryotes > Bacteria > Cyanobacteriota > Calothrix)
The steps and any description are KEGG's general ones. This genome's genes are matched to them by orthology.
Class: Metabolism > Glycan biosynthesis and metabolism

[Reactions]
UDP-N-acetyl-alpha-D-glucosamine => UDP-N-acetyl-3-(1-carboxyvinyl)-D-glucosamine. Phosphoenolpyruvate + UDP-N-acetyl-alpha-D-glucosamine <=> UDP-N-acetyl-3-(1-carboxyvinyl)-D-glucosamine + Orthophosphate (R00660, EC 2.5.1.7). Catalysed by UDP-N-acetylglucosamine 1-carboxyvinyltransferase: NIES2098_15520.
UDP-N-acetyl-3-(1-carboxyvinyl)-D-glucosamine => UDP-N-acetylmuramate. UDP-N-acetylmuramate + NAD+ <=> UDP-N-acetyl-3-(1-carboxyvinyl)-D-glucosamine + NADH + H+ (R03191, EC 1.3.1.98). Catalysed by UDP-N-acetylmuramate dehydrogenase: NIES2098_35400.
UDP-N-acetylmuramate => UDP-N-acetylmuramoyl-L-alanine. ATP + UDP-N-acetylmuramate + L-Alanine <=> ADP + Orthophosphate + UDP-N-acetylmuramoyl-L-alanine (R03193, EC 6.3.2.8). Catalysed by UDP-N-acetylmuramate--alanine ligase: NIES2098_35410.
UDP-N-acetylmuramoyl-L-alanine => UDP-N-acetylmuramoyl-L-alanyl-D-glutamate. ATP + UDP-N-acetylmuramoyl-L-alanine + D-Glutamate <=> ADP + Orthophosphate + UDP-N-acetylmuramoyl-L-alanyl-D-glutamate (R02783, EC 6.3.2.9). Catalysed by UDP-N-acetylmuramoylalanine--D-glutamate ligase: murD (NIES2098_35110).
UDP-N-acetylmuramoyl-L-alanyl-gamma-D-glutamyl-L-lysine + D-Alanyl-D-alanine => UDPMurNAc(oyl-L-Ala-D-gamma-Glu-L-Lys-D-Ala-D-Ala). ATP + UDP-N-acetylmuramoyl-L-alanyl-gamma-D-glutamyl-L-lysine + D-Alanyl-D-alanine <=> ADP + Orthophosphate + UDPMurNAc(oyl-L-Ala-D-gamma-Glu-L-Lys-D-Ala-D-Ala) (R04573, EC 6.3.2.10). Catalysed by UDP-N-acetylmuramoyl-tripeptide--D-alanyl-D-alanine ligase: NIES2098_05570.
UDPMurNAc(oyl-L-Ala-D-gamma-Glu-L-Lys-D-Ala-D-Ala) + di-trans,poly-cis-Undecaprenyl phosphate => MurAc(oyl-L-Ala-D-gamma-Glu-L-Lys-D-Ala-D-Ala)-diphospho-undecaprenol. UDPMurNAc(oyl-L-Ala-D-gamma-Glu-L-Lys-D-Ala-D-Ala) + di-trans,poly-cis-Undecaprenyl phosphate <=> UMP + MurAc(oyl-L-Ala-D-gamma-Glu-L-Lys-D-Ala-D-Ala)-diphospho-undecaprenol (R05629, EC 2.7.8.13). Catalysed by phospho-N-acetylmuramoyl-pentapeptide-transferase: mraY (NIES2098_61470).
MurAc(oyl-L-Ala-D-gamma-Glu-L-Lys-D-Ala-D-Ala)-diphospho-undecaprenol => Undecaprenyl-diphospho-N-acetylmuramoyl-(N-acetylglucosamine)-L-alanyl-gamma-D-glutamyl-L-lysyl-D-alanyl-D-alanine. MurAc(oyl-L-Ala-D-gamma-Glu-L-Lys-D-Ala-D-Ala)-diphospho-undecaprenol + UDP-N-acetyl-alpha-D-glucosamine <=> Undecaprenyl-diphospho-N-acetylmuramoyl-(N-acetylglucosamine)-L-alanyl-gamma-D-glutamyl-L-lysyl-D-alanyl-D-alanine + UDP (R05662, EC 2.4.1.227). Catalysed by UDP-N-acetylglucosamine--N-acetylmuramyl-(pentapeptide) pyrophosphoryl-undecaprenol N-acetylglucosamine transferase: NIES2098_18170.
Undecaprenyl-diphospho-N-acetylmuramoyl-(N-acetylglucosamine)-L-alanyl-gamma-D-glutamyl-L-lysyl-D-alanyl-D-alanine => Undecaprenyl-diphospho-N-acetylmuramoyl-(N-acetylglucosamine)-L-alanyl-D-isoglutaminyl-L-lysyl-D-alanyl-D-alanine. ATP + Undecaprenyl-diphospho-N-acetylmuramoyl-(N-acetylglucosamine)-L-alanyl-gamma-D-glutamyl-L-lysyl-D-alanyl-D-alanine + Ammonia <=> ADP + Orthophosphate + Undecaprenyl-diphospho-N-acetylmuramoyl-(N-acetylglucosamine)-L-alanyl-D-isoglutaminyl-L-lysyl-D-alanyl-D-alanine (R05030, EC 6.3.5.13). Catalysed by lipid II isoglutaminyl synthase (glutamine-hydrolysing): NIES2098_37240; lipid II isoglutaminyl synthase (glutamine-hydrolysing): NIES2098_37260.
UDP-N-acetylmuramoyl-L-alanyl-D-glutamate => UDP-N-acetylmuramoyl-L-alanyl-gamma-D-glutamyl-meso-2,6-diaminopimelate. ATP + UDP-N-acetylmuramoyl-L-alanyl-D-glutamate + meso-2,6-Diaminoheptanedioate <=> ADP + Orthophosphate + UDP-N-acetylmuramoyl-L-alanyl-gamma-D-glutamyl-meso-2,6-diaminopimelate (R02788, EC 6.3.2.13). Catalysed by UDP-N-acetylmuramoyl-L-alanyl-D-glutamate--2,6-diaminopimelate ligase: NIES2098_25970.
UDP-N-acetylmuramoyl-L-alanyl-gamma-D-glutamyl-meso-2,6-diaminopimelate + D-Alanyl-D-alanine => UDP-N-acetylmuramoyl-L-alanyl-D-glutamyl-6-carboxy-L-lysyl-D-alanyl-D-alanine. ATP + UDP-N-acetylmuramoyl-L-alanyl-gamma-D-glutamyl-meso-2,6-diaminopimelate + D-Alanyl-D-alanine <=> ADP + Orthophosphate + UDP-N-acetylmuramoyl-L-alanyl-D-glutamyl-6-carboxy-L-lysyl-D-alanyl-D-alanine (R04617, EC 6.3.2.10). Catalysed by UDP-N-acetylmuramoyl-tripeptide--D-alanyl-D-alanine ligase: NIES2098_05570.
UDP-N-acetylmuramoyl-L-alanyl-D-glutamyl-6-carboxy-L-lysyl-D-alanyl-D-alanine + di-trans,poly-cis-Undecaprenyl phosphate => Undecaprenyl-diphospho-N-acetylmuramoyl-L-alanyl-D-glutamyl-meso-2,6-diaminopimeloyl-D-alanyl-D-alanine. UDP-N-acetylmuramoyl-L-alanyl-D-glutamyl-6-carboxy-L-lysyl-D-alanyl-D-alanine + di-trans,poly-cis-Undecaprenyl phosphate <=> UMP + Undecaprenyl-diphospho-N-acetylmuramoyl-L-alanyl-D-glutamyl-meso-2,6-diaminopimeloyl-D-alanyl-D-alanine (R05630, EC 2.7.8.13). Catalysed by phospho-N-acetylmuramoyl-pentapeptide-transferase: mraY.
Undecaprenyl-diphospho-N-acetylmuramoyl-L-alanyl-D-glutamyl-meso-2,6-diaminopimeloyl-D-alanyl-D-alanine => Undecaprenyl-diphospho-N-acetylmuramoyl-(N-acetylglucosamine)-L-alanyl-D-glutamyl-meso-2,6-diaminopimeloyl-D-alanyl-D-alanine. Undecaprenyl-diphospho-N-acetylmuramoyl-L-alanyl-D-glutamyl-meso-2,6-diaminopimeloyl-D-alanyl-D-alanine + UDP-N-acetyl-alpha-D-glucosamine <=> Undecaprenyl-diphospho-N-acetylmuramoyl-(N-acetylglucosamine)-L-alanyl-D-glutamyl-meso-2,6-diaminopimeloyl-D-alanyl-D-alanine + UDP (R05032, EC 2.4.1.227). Catalysed by UDP-N-acetylglucosamine--N-acetylmuramyl-(pentapeptide) pyrophosphoryl-undecaprenol N-acetylglucosamine transferase: NIES2098_18170.
UDP-N-acetyl-3-(1-carboxyvinyl)-D-glucosamine => UDP-N-acetylmuramate. UDP-N-acetylmuramate + NADP+ <=> UDP-N-acetyl-3-(1-carboxyvinyl)-D-glucosamine + NADPH + H+ (R03192, EC 1.3.1.98). Catalysed by UDP-N-acetylmuramate dehydrogenase: NIES2098_35400.
D-Alanine <=> D-Alanyl-D-alanine. ATP + 2 D-Alanine <=> ADP + Orthophosphate + D-Alanyl-D-alanine (R01150, EC 6.3.2.4). Catalysed by D-alanine-D-alanine ligase: NIES2098_43150.
trans,trans-Farnesyl diphosphate => di-trans,poly-cis-Undecaprenyl diphosphate. trans,trans-Farnesyl diphosphate + 8 Isopentenyl diphosphate <=> di-trans,poly-cis-Undecaprenyl diphosphate + 8 Diphosphate (R06447, EC 2.5.1.31). Catalysed by undecaprenyl diphosphate synthase: NIES2098_25810, NIES2098_06450.
di-trans,poly-cis-Undecaprenyl diphosphate => di-trans,poly-cis-Undecaprenyl phosphate. di-trans,poly-cis-Undecaprenyl diphosphate + H2O <=> di-trans,poly-cis-Undecaprenyl phosphate + Orthophosphate (R05627, EC 3.6.1.27). Catalysed by undecaprenyl-diphosphatase: uppP (NIES2098_53740).

[Other genes on the map]
NIES2098_28020: 1A family penicillin-binding protein [K05366; EC 2.4.99.28, 3.4.16.4]
NIES2098_38630: 1A family penicillin-binding protein [K05366; EC 2.4.99.28, 3.4.16.4]
NIES2098_13530: penicillin-binding protein 1C [K05367; EC 2.4.99.28]
NIES2098_20620: peptidoglycan glycosyltransferase [K05515; EC 3.4.16.4]
NIES2098_20630: peptidoglycan glycosyltransferase [K05515; EC 3.4.16.4]
NIES2098_26730: peptidoglycan glycosyltransferase [K03587; EC 3.4.16.4]
NIES2098_58340: D-alanyl-D-alanine carboxypeptidase/D-alanyl-D-alanine-endopeptidase [K07259; EC 3.4.16.4, 3.4.21.-]
NIES2098_01120: peptidase M15B and M15C, D,D-carboxypeptidase VanY/endolysin [K07260; EC 3.4.17.14]
dacB (NIES2098_30050): putative D-alanyl-D-alanine carboxypeptidase [K07260; EC 3.4.17.14]
